Pathway: Nicotinate and nicotinamide metabolism - Stutzerimonas decontaminans
KEGG pathway pstu00760
Organism: Stutzerimonas decontaminans (Prokaryotes > Bacteria > other Gammaproteobacteria > Stutzerimonas)
Genes are placed on KEGG's reference pathway by orthology. The organism may not use every step.
Class: Metabolism > Metabolism of cofactors and vitamins

## NAD biosynthesis, aspartate => quinolinate => NAD (module M00115, complete in this genome)
1) L-Aspartate => Iminoaspartate. L-Aspartate + Oxygen <=> Iminoaspartate + Hydrogen peroxide (R00481, EC 1.4.3.16). Catalysed by L-aspartate oxidase: UIB01_16040.
2) Iminoaspartate => Quinolinate. Quinolinate + 2 H2O + Orthophosphate <=> Iminoaspartate + Glycerone phosphate (R04292, EC 2.5.1.72). Catalysed by quinolinate synthase: UIB01_06980.
3) Quinolinate => Nicotinate D-ribonucleotide. Nicotinate D-ribonucleotide + Diphosphate + CO2 <=> Quinolinate + 5-Phospho-alpha-D-ribose 1-diphosphate (R03348, EC 2.4.2.19). Catalysed by nicotinate-nucleotide pyrophosphorylase (carboxylating): UIB01_03065.
4) Nicotinate D-ribonucleotide <=> Deamino-NAD+. ATP + Nicotinate D-ribonucleotide <=> Diphosphate + Deamino-NAD+ (R03005, EC 2.7.7.18). Catalysed by nicotinate-nucleotide adenylyltransferase: UIB01_02300.
5) Deamino-NAD+ => NAD+. ATP + Deamino-NAD+ + Ammonia <=> AMP + Diphosphate + NAD+ (R00189, EC 6.3.1.5). Catalysed by NAD+ synthase: nadE (UIB01_12870).

## Further reactions
Pseudooxynicotine => 3-Succinoylpyridine. Pseudooxynicotine + H2O <=> 3-Succinoylpyridine + Methylamine (R11178). Catalysed by nicotine oxidoreductase: UIB01_18630.
Succinate semialdehyde => Succinate. Succinate semialdehyde + NAD+ + H2O <=> Succinate + NADH + H+ (R00713, EC 1.2.1.16). Catalysed by succinate-semialdehyde dehydrogenase / glutarate-semialdehyde dehydrogenase: gabD (UIB01_18480), gabD (UIB01_21580).
Succinate semialdehyde => Succinate. Succinate semialdehyde + NADP+ + H2O <=> Succinate + NADPH + H+ (R00714, EC 1.2.1.16, 1.2.1.79). Catalysed by succinate-semialdehyde dehydrogenase / glutarate-semialdehyde dehydrogenase: gabD.
Nicotinate D-ribonucleotide <=> Nicotinate. Nicotinate D-ribonucleotide + Diphosphate + ADP + Orthophosphate <=> Nicotinate + 5-Phospho-alpha-D-ribose 1-diphosphate + ATP + H2O + H+ (R01724, EC 6.3.4.21). Catalysed by nicotinate phosphoribosyltransferase: UIB01_05460.
Nicotinate D-ribonucleotide => Nicotinate D-ribonucleoside. Nicotinate D-ribonucleotide + H2O <=> Nicotinate D-ribonucleoside + Orthophosphate (R03346, EC 3.1.3.5). Catalysed by 5'/3'-nucleotidase: UIB01_14210.
Deamino-NAD+ => Nicotinate D-ribonucleotide. Deamino-NAD+ + H2O <=> AMP + Nicotinate D-ribonucleotide (R03004, EC 3.6.1.22, 3.6.1.9). Catalysed by NAD+ diphosphatase: UIB01_10745; nucleoside triphosphate diphosphatase: UIB01_07695.
NAD+ => Nicotinamide D-ribonucleotide. NAD+ + H2O <=> AMP + Nicotinamide D-ribonucleotide (R00103, EC 3.6.1.22, 3.6.1.9). Catalysed by NAD+ diphosphatase: UIB01_10745; nucleoside triphosphate diphosphatase: UIB01_07695.
Nicotinamide D-ribonucleotide <=> NAD+. ATP + Nicotinamide D-ribonucleotide <=> Diphosphate + NAD+ (R00137, EC 2.7.7.18). Catalysed by nicotinate-nucleotide adenylyltransferase: UIB01_02300.
NAD+ => NADP+. ATP + NAD+ <=> ADP + NADP+ (R00104, EC 2.7.1.23). Catalysed by NAD+ kinase: ppnK (UIB01_09135).
NAD+ <=> NADP+. NADPH + NAD+ <=> NADP+ + NADH (R00112, EC 1.6.1.1). Catalysed by NAD(P) transhydrogenase: UIB01_07805.
NAD+ => Nicotinamide. NAD+ + Histone N6-acetyl-L-lysine + H2O <=> Nicotinamide + Histone-L-lysine + O-Acetyl-ADP-ribose + H+ (R10633, EC 2.3.1.286). Catalysed by NAD-dependent protein deacetylase/lipoamidase: UIB01_12220.
NAD+ => Nicotinamide. NAD+ + Protein N6-acetyl-L-lysine + H2O <=> Nicotinamide + Protein lysine + O-Acetyl-ADP-ribose + H+ (R10634, EC 2.3.1.286). Catalysed by NAD-dependent protein deacetylase/lipoamidase: UIB01_12220.
NAD+ <=> NADP+. NADPH + NAD+ + H+ <=> NADP+ + NADH + H+ (R13176, EC 7.1.1.1). Catalysed by proton-translocating NAD(P)+ transhydrogenase subunit alpha: UIB01_21395, UIB01_21400; proton-translocating NAD(P)+ transhydrogenase subunit beta: UIB01_21405.
Nicotinamide D-ribonucleotide => Nicotinate D-ribonucleotide. Nicotinamide D-ribonucleotide + H2O <=> Nicotinate D-ribonucleotide + Ammonia (R02322, EC 3.5.1.42). Catalysed by nicotinamide-nucleotide amidase: UIB01_11235, UIB01_14520.
Nicotinamide D-ribonucleotide => Nicotinamide-beta-riboside. Nicotinamide D-ribonucleotide + H2O <=> Nicotinamide-beta-riboside + Orthophosphate (R02323, EC 3.1.3.5). Catalysed by 5'/3'-nucleotidase: UIB01_14210.

## Modules complete in this genome
NAD biosynthesis, aspartate => quinolinate => NAD (M00115)
